A KEGG organism pathway
Organism: Enterobacter pasteurii (Prokaryotes > Bacteria > Enterobacteria > Enterobacter)
Derived from the reference map by orthology, which does not show that the pathway is active here.

Reaction sequence 1 (genes listed for only part of it):
Step 1: D-Glucose 1-phosphate => dTDP-glucose. dTTP + D-Glucose 1-phosphate <=> Diphosphate + dTDP-glucose (R02328, EC 2.7.7.24). Catalysed by glucose-1-phosphate thymidylyltransferase: rfbA (HWQ17_21350).
Step 2: dTDP-glucose => dTDP-4-oxo-6-deoxy-D-glucose. dTDP-glucose <=> dTDP-4-oxo-6-deoxy-D-glucose + H2O (R06513, EC 4.2.1.46). Catalysed by dTDP-glucose 4,6-dehydratase: rfbB (HWQ17_21345).
Step 3: dTDP-4-oxo-6-deoxy-D-glucose => dTDP-4-dehydro-beta-L-rhamnose. Reaction R06514. No gene is listed for this step.
Step 4: dTDP-4-dehydro-beta-L-rhamnose => dTDP-L-rhamnose. Reaction R02777. No gene is listed for this step.

This pathway is Polyketide sugar unit biosynthesis - Enterobacter pasteurii.
KEGG pathway ept00523
Class: Metabolism > Metabolism of terpenoids and polyketides
